Lypd5
Organism: Rattus norvegicus (translated from human by orthology)
Identifier: D4A9M5

Regulation collected from pathway and interaction resources:
1. Foxp3 regulates transcription of Lypd5 [HTRIdb; PMID 20554955]